Pathway: Other types of O-glycan biosynthesis - Salinispora arenicola
KEGG pathway saq00514
Organism: Salinispora arenicola (Prokaryotes > Bacteria > Actinomycetota > Salinispora)
The steps and any description are KEGG's general ones. This genome's genes are matched to them by orthology.
Class: Metabolism > Glycan biosynthesis and metabolism

## Reactions
* Dolichyl phosphate D-mannose + [Protein]-L-serine <=> Dolichyl phosphate + G13027 (R07620, EC 2.4.1.109). Catalysed by dolichyl-phosphate-mannose-protein mannosyltransferase: Sare_0720.
